Organism: Rhodinocichla rosea. Proteins placed by automatic annotation (unreviewed entries).

Member: prostaglandin-E synthase (EC 5.3.99.3). Genes: Ptges2 (RHOROS_R13678, A0A7K8RJT9)
  prostaglandin H2 = prostaglandin E2 [RHEA:12893]
  prostaglandin H2 = (12S)-hydroxy-(5Z,8E,10E)-heptadecatrienoate + malonaldehyde [RHEA:48644]
Member. Genes: Ptgs1 (RHOROS_R10812, A0A7K8RPD9)
  (9Z,12Z)-octadecadienoate + AH2 + O2 = (13S)-hydroxy-(9Z,11E)-octadecadienoate + A + H2O [RHEA:75451]
  (9Z,12Z)-octadecadienoate + AH2 + O2 = (13R)-hydroxy-(9Z,11E)-octadecadienoate + A + H2O [RHEA:75455]
  (9Z,12Z)-octadecadienoate + AH2 + O2 = (9S)-hydroxy-(10E,12Z)-octadecadienoate + A + H2O [RHEA:75459]
  (9Z,12Z)-octadecadienoate + AH2 + O2 = (9R)-hydroxy-(10E,12Z)-octadecadienoate + A + H2O [RHEA:75447]
Member. Genes: Ptgs2 (RHOROS_R14177, A0A7K8RKR8)
  (9Z,12Z)-octadecadienoate + AH2 + O2 = (9S)-hydroxy-(10E,12Z)-octadecadienoate + A + H2O [RHEA:75459]
  (9Z,12Z)-octadecadienoate + AH2 + O2 = (13S)-hydroxy-(9Z,11E)-octadecadienoate + A + H2O [RHEA:75451]
  (9Z,12Z)-octadecadienoate + AH2 + O2 = (13R)-hydroxy-(9Z,11E)-octadecadienoate + A + H2O [RHEA:75455]
  (9Z,12Z)-octadecadienoate + AH2 + O2 = (9R)-hydroxy-(10E,12Z)-octadecadienoate + A + H2O [RHEA:75447]

Pathway: prostaglandin biosynthesis (lipid metabolism) in Rhodinocichla rosea.
